DNA replication in Virgisporangium aurantiacum

Class: Genetic information processing. Proteins placed by automatic annotation (unreviewed entries).

Member: ribonucleoside-diphosphate reductase (EC 1.17.4.1). Genes: nrdB (Vau01_071120, A0A8J3Z900), Vau01_071130 (A0A8J3Z9G4)
  a 2'-deoxyribonucleoside 5'-diphosphate + [thioredoxin]-disulfide + H2O = a ribonucleoside 5'-diphosphate + [thioredoxin]-dithiol [RHEA:23252]
